Lipopolysaccharide biosynthesis in Pseudorhodoplanes sinuspersici

Class: Bacterial outer membrane biogenesis. Proteins placed by automatic annotation (unreviewed entries).

Member: 3-deoxy-8-phosphooctulonate synthase (EC 2.5.1.55). Genes: kdsA (CAK95_23105, A0A1W6ZWH4)
  D-arabinose 5-phosphate + phosphoenolpyruvate + H2O = 3-deoxy-alpha-D-manno-2-octulosonate-8-phosphate + phosphate [RHEA:14053]
